Organism: Yersinia thracica. Proteins placed by automatic annotation (unreviewed entries).

Sub-pathway: (R)-pantoate from 3-methyl-2-oxobutanoate
Step 1 of 2: 3-methyl-2-oxobutanoate hydroxymethyltransferase (EC 2.1.2.11). Genes: panB (ERS008472_02002, A0A0T9PI06)
  (6R)-5,10-methylene-5,6,7,8-tetrahydrofolate + 3-methyl-2-oxobutanoate + H2O = 2-dehydropantoate + (6S)-5,6,7,8-tetrahydrofolate [RHEA:11824]
Step 2 of 2: 2-dehydropantoate 2-reductase (EC 1.1.1.169). Genes: apbA (ERS008472_01239, A0A0T9NY72)
  (R)-pantoate + NADP(+) = 2-dehydropantoate + NADPH + H(+) [RHEA:16233]

Sub-pathway: beta-alanine from L-aspartate
Step 1 of 1: aspartate 1-decarboxylase (EC 4.1.1.11). Genes: panD (ERS008472_01999, A0A0T9PI35)
  L-aspartate + H(+) = beta-alanine + CO2 [RHEA:19497]

Sub-pathway: (R)-pantothenate from (R)-pantoate and beta-alanine
Step 1 of 1: pantoate--beta-alanine ligase (AMP-forming) (EC 6.3.2.1). Genes: panC (ERS008472_02001, A0A0T9PJF1)
  (R)-pantoate + beta-alanine + ATP = (R)-pantothenate + AMP + diphosphate + H(+) [RHEA:10912]

Pathway: (R)-pantothenate biosynthesis (cofactor biosynthesis) in Yersinia thracica.
